# Nonribosomal peptide structures - Cupriavidus pauculus
KEGG pathway cpau01054
Organism: Cupriavidus pauculus (Prokaryotes > Bacteria > Betaproteobacteria > Cupriavidus)
Genes are placed on KEGG's reference pathway by orthology. The organism may not use every step.
Class: Metabolism > Metabolism of terpenoids and polyketides

Genes
EHF44_14090: aspartate/glutamate racemase family protein [K01779; EC 5.1.1.13]
